AGORA2 Kosakonia sacchari SP1: Nucleotide interconversion
Organism: Kosakonia sacchari SP1
75 reactions and 46 genes.
Reactions are grouped by the subsystem they have in other AGORA2 strains.

reaction | equation | compartment | EC | gene rule | PMID
23PDE2: 2,3-Cyclic UMP 3-nucleotidohydrolase | 2,3-cyclic UMP(1-) + H2O → 3-UMP(2-) + H+ | cytoplasm | 3.1.4.16 | C813_RS43495 | -
23PDE4: 2,3-Cyclic CMP 3-nucleotidohydrolase | 2,3-Cyclic CMP + H2O → 3-cmp + H+ | cytoplasm | 3.1.4.16 | C813_RS43495 | -
23PDE7: 2,3-Cyclic AMP 3-nucleotidohydrolase | 2,3-Cyclic AMP + H2O → 3-AMP(2-) + H+ | cytoplasm | 3.1.4.16 | C813_RS43495 | -
23PDE9: 2,3-Cyclic GMP 3-nucleotidohydrolase | 2,3-Cyclic GMP + H2O → 3-GMP + H+ | cytoplasm | 3.1.4.16 | C813_RS43495 | -
ADK1: Adenylate Kinase | AMP + ATP ⇌ 2 ADP | cytoplasm | 2.7.4.3 | 1235834.3.4470_17.peg | -
ADK2: adenylate kinase (Inorganic triphosphate) | AMP + triphosphate(5-) ⇌ ADP + Diphosphate | cytoplasm | 2.7.4.3 | adk | -
ADK3: Adentylate Kinase (GTP) | AMP + GTP ⇌ ADP + GDP | cytoplasm | 2.7.4.10, 2.7.4.4 | 1235834.3.4470_17.peg | -
ADNCYC: Adenylate Cyclase | ATP → 3,5-cyclic AMP(1-) + Diphosphate | cytoplasm | 4.6.1.1 | cyaA or C813_RS26080 or cyaA or C813_RS26080 | -
ADPRDP: ADPribose Diphosphatase | ADPribose + H2O → AMP + 2 H+ + alpha-D-Ribose 5-phosphate | cytoplasm | 3.6.1.13 | C813_RS34785 or nudF | -
AMPN: AMP nucleosidase | AMP + H2O → Adenine + alpha-D-Ribose 5-phosphate | cytoplasm | 3.2.2.4 | C813_RS31650 | -
PUNP1: Purine-Nucleoside Phosphorylase (Adenosine) | Adenosine + phosphate ⇌ Adenine + alpha-D-Ribose 1-phosphate | cytoplasm | 2.4.2.1 | deoD or C813_RS36310 | -
PUNP7: Purine-Nucleoside Phosphorylase (Xanthosine) | phosphate + xanthosine ⇌ alpha-D-Ribose 1-phosphate + Xanthine | cytoplasm | 2.4.2.-, 2.4.2.1 | C813_RS36310 or deoD | -
AP4AH: Ap4A hydrolase | P(1),P(4)-bis(5-adenosyl) tetraphosphate(4-) + H2O → 2 ADP + 2 H+ | cytoplasm | 3.6.1.41 | apaH | -
BPNT: 3, 5-Bisphosphate Nucleotidase | H2O + adenosine 3,5-bismonophosphate(4-) → AMP + phosphate | cytoplasm | 3.1.3.7, 3.1.3.97 | cysQ | -
CYTDK1: ATPcytidine 5-Phosphotransferase | ATP + Cytidine → ADP + CMP + H+ | cytoplasm | 2.7.1.213, 2.7.1.48 | udk | -
CYTDK2: cytidine kinase (GTP) | Cytidine + GTP → CMP + GDP + H+ | cytoplasm | 2.7.1.213, 2.7.1.48 | udk | -
CYTK1: Cytidylate Kinase (CMP) | ATP + CMP ⇌ ADP + CDP | cytoplasm | 2.7.4.14, 2.7.4.25 | cmk | -
ADK5: adenylate kinase (CTP) | AMP + CTP ⇌ ADP + CDP | cytoplasm | - | 1235834.3.4470_17.peg | -
NDPK3: Nucleoside-Diphosphate Kinase (ATP:CDP) | ATP + CDP ⇌ ADP + CTP | cytoplasm | 2.7.4.6 | ndk | -
DCTPD2: dCTP deaminase | CTP + H2O + H+ → Ammonium + UTP | cytoplasm | 3.5.4.13 | dcd | -
CTPS1: CTP Synthase (NH3) | ATP + Ammonium + UTP → ADP + CTP + 2 H+ + phosphate | cytoplasm | 6.3.4.2 | pyrG or C813_RS36305 | -
RNTR3: ribonucleoside-triphosphate reductase (CTP) | CTP + Reduced thioredoxin → dCTP + H2O + Oxidized thioredoxin | cytoplasm | 1.17.4.2 | nrdD | -
ADK8: adenylate kinase (dCTP) | AMP + dCTP ⇌ ADP + dCDP | cytoplasm | - | 1235834.3.4470_17.peg | -
CYTK2: Cytidylate Kinase (dCMP) | ATP + dCMP ⇌ ADP + dCDP | cytoplasm | 2.7.4.13, 2.7.4.14, 2.7.4.25 | cmk | -
NDPK7: Nucleoside-Diphosphate Kinase (ATP:dCDP) | ATP + dCDP ⇌ ADP + dCTP | cytoplasm | 2.7.4.6 | ndk | -
DCTPD: dCTP deaminase | dCTP + H2O + H+ → dUTP + Ammonium | cytoplasm | 3.5.4.13 | dcd | -
ADK11: adenylate kinase (dUTP) | AMP + dUTP ⇌ ADP + dUDP | cytoplasm | - | 1235834.3.4470_17.peg | -
NDPK6: Nucleoside-Diphosphate Kinase (ATP:dUDP) | ATP + dUDP ⇌ ADP + dUTP | cytoplasm | 2.7.4.6 | ndk | -
CYTDK4: UTPcytidine 5-phosphotransferase | Cytidine + UTP → CMP + H+ + UDP | cytoplasm | 2.7.1.48 | udk | -
NDPK2: Nucleoside-Diphosphate Kinase (ATP:UDP) | ATP + UDP ⇌ ADP + UTP | cytoplasm | 2.7.4.6 | 1235834.3.3437_16.peg | -
RNTR4: ribonucleoside-triphosphate reductase (UTP) | Reduced thioredoxin + UTP → dUTP + H2O + Oxidized thioredoxin | cytoplasm | 1.17.4.2 | nrdD | -
UTPATPT: Uridine triphosphate:AMP phosphotransferase | AMP + UTP ⇌ ADP + UDP | cytoplasm | 2.7.4.10 | 1235834.3.4470_17.peg | -
RNDR3: Ribonucleoside-Diphosphate Reductase (CDP) | CDP + Reduced thioredoxin → dCDP + H2O + Oxidized thioredoxin | cytoplasm | 1.17.4.1 | nrdB or (nrdI and nrdE and nrdF) or nrdA | -
DGK1: Deoxyguanylate Kinase (dGMP:ATP) | ATP + dGMP ⇌ ADP + dGDP | cytoplasm | 2.7.4.12, 2.7.4.13, 2.7.4.8 | phnN or gmk | -
ADK9: adenylate kinase (dGTP) | AMP + dGTP ⇌ ADP + dGDP | cytoplasm | - | 1235834.3.4470_17.peg | -
NDPK5: Nucleoside-Diphosphate Kinase (ATP:dGDP) | ATP + dGDP ⇌ ADP + dGTP | cytoplasm | 2.7.4.6 | ndk | -
DURIK1: Deoxyuridine Kinase (ATP:Deoxyuridine) | ATP + Deoxyuridine → ADP + dUMP + H+ | cytoplasm | 2.7.1.145, 2.7.1.21 | tdk | -
TMDS: Thymidylate Synthase | dUMP + 5,10-Methylenetetrahydrofolate → 7,8-Dihydrofolate + dTMP | cytoplasm | 2.1.1.45 | 1235834.3.2093_20.peg | -
DTMPK: DTMP Kinase | ATP + dTMP → ADP + dTDP | cytoplasm | 2.7.4.12, 2.7.4.13, 2.7.4.9 | tmk | -
ADK10: adenylate kinase (dTTP) | AMP + dTTP ⇌ ADP + dTDP | cytoplasm | - | 1235834.3.4470_17.peg | -
NDPK4: Nucleoside-Diphosphate Kinase (ATP:dTDP) | ATP + dTDP ⇌ ADP + dTTP | cytoplasm | 2.7.4.6 | ndk | -
DURIPP: Deoxyuridine Phosphorylase | Deoxyuridine + phosphate ⇌ 2-Deoxy-D-ribose 1-phosphate + uracil | cytoplasm | 2.4.2.1, 2.4.2.2, 2.4.2.3, 2.4.2.4 | deoD or C813_RS36310 | -
GTPDPDP: guanosine-5-triphosphate,3-diphosphate diphosphatase | Guanosine 3-diphosphate 5-triphosphate + H2O → H+ + phosphate + Guanosine 3,5-bis(diphosphate) | cytoplasm | 3.6.1.40 | gppA | -
PPGPPDP: guanosine-3,5-bis(diphosphate) 3-diphosphatase | H2O + Guanosine 3,5-bis(diphosphate) → GDP + Diphosphate | cytoplasm | 3.1.7.2 | spoT or relA | -
INSH: Inosine hydrolase | H2O + Inosine → Hypoxanthine + D-ribose | cytoplasm | 3.2.2.8 | rihC | -
NDPK1: Nucleoside-Diphosphate Kinase (ATP:GDP) | ATP + GDP ⇌ ADP + GTP | cytoplasm | 2.7.4.6 | ndk | -
NTD6: 5-Nucleotidase (dAMP) | dAMP(2-) + H2O → 2-deoxyadenosine + phosphate | cytoplasm | 3.1.3.5, 3.1.3.89 | ushA | -
DADA: Deoxyadenosine Deaminase | 2-deoxyadenosine + H2O + H+ → Deoxyinosine + Ammonium | cytoplasm | 3.5.4.4 | add | -
NTD7: 5-Nucleotidase (AMP) | AMP + H2O → Adenosine + phosphate | cytoplasm | 3.1.3.5 | ushA | -
NTD8: 5-Nucleotidase (dGMP) | dGMP + H2O → Deoxyguanosine + phosphate | cytoplasm | 3.1.3.5, 3.1.3.89 | ushA | -
RNDR1: Ribonucleoside-Diphosphate Reductase (ADP) | ADP + Reduced thioredoxin → dADP + H2O + Oxidized thioredoxin | cytoplasm | 1.17.4.1 | nrdB or (nrdE and nrdI and nrdF) or nrdA | -
ADK7: adenylate kinase (dATP) | AMP + dATP ⇌ ADP + dADP | cytoplasm | - | 1235834.3.4470_17.peg | -
GK2: guanylate kinase (GMPdATP) | dATP + GMP ⇌ dADP + GDP | cytoplasm | 2.7.4.8 | gmk or phnN | -
NDPK8: Nucleoside-Diphosphate Kinase (ATP:dADP) | ATP + dADP ⇌ ADP + dATP | cytoplasm | 2.7.4.6 | ndk | -
r0345: ATP:AMP Phosphotransferase Ec:2.7.4.11 | ATP + dAMP(2-) ⇌ ADP + dADP | cytoplasm | 2.7.4.11 | adk | -
RNDR2: Ribonucleoside-Diphosphate Reductase (GDP) | GDP + Reduced thioredoxin → dGDP + H2O + Oxidized thioredoxin | cytoplasm | 1.17.4.1 | nrdB or (nrdF and nrdI and nrdE) or nrdA | -
RNDR4: Ribonucleoside-Diphosphate Reductase (UDP) | Reduced thioredoxin + UDP → dUDP + H2O + Oxidized thioredoxin | cytoplasm | 1.17.4.1 | nrdB or (nrdE and nrdI and nrdF) or nrdA | -
RNTR1: ribonucleoside-triphosphate reductase (ATP) | ATP + Reduced thioredoxin → dATP + H2O + Oxidized thioredoxin | cytoplasm | 1.17.4.2 | nrdD | -
RNTR2: ribonucleoside-triphosphate reductase (GTP) | GTP + Reduced thioredoxin → dGTP + H2O + Oxidized thioredoxin | cytoplasm | 1.17.4.2 | nrdD | -
SADT: Sulfate Adenylyltransferase | ATP + H+ + sulfate → 5-adenylyl sulfate(2-) + Diphosphate | cytoplasm | 2.7.7.4 | 1235834.3.2115_10.peg or 1235834.3.2116_9.peg | -
ADSK: Adenylyl-Sulfate Kinase | 5-adenylyl sulfate(2-) + ATP → ADP + H+ + Phosphoadenosine phosphosulfate | cytoplasm | 2.7.1.25 | 1235834.3.2117.peg | -
TMDK1: Thymidine Kinase (ATP:Thymidine) | ATP + Thymidine → ADP + dTMP + H+ | cytoplasm | 2.7.1.145, 2.7.1.21 | tdk | -
URIDK1: uridylate kinase (UMP) | ATP + UMP → ADP + UDP | cytoplasm | 2.7.4.22 | 1235834.3.2414_15.peg | -
ADSS: Adenylosuccinate Synthase | L-aspartate + GTP + IMP → N6-(1,2-Dicarboxyethyl)-AMP + GDP + 2 H+ + phosphate | cytoplasm | 6.3.4.4 | 1235834.3.3614.peg | -
CYTDK3: ITPcytidine 5-phosphotransferase | Cytidine + ITP(3-) → CMP + H+ + IDP(3-) | cytoplasm | 2.7.4.14 | cmk | -
NDPK9: Nucleoside-Diphosphate Kinase (ATP:IDP) | ATP + IDP(3-) ⇌ ADP + ITP(3-) | cytoplasm | 2.7.4.6 | ndk | -
GK1: Guanylate Kinase (GMP:ATP) | ATP + GMP ⇌ ADP + GDP | cytoplasm | 2.7.4.8 | gmk or phnN | -
GMPR: GMP Reductase | GMP + 2 H+ + NADPH → IMP + NADP+ + Ammonium | cytoplasm | 1.7.1.7 | 1235834.3.2354.peg | -
IMPD: IMP Dehydrogenase | H2O + IMP + NAD+ → H+ + NADH + Xanthosine 5-phosphate | cytoplasm | 1.1.1.205 | 1235834.3.1790_19.peg or 1235834.3.3423_19.peg | -
GMPS2: GMP Synthase | ATP + L-glutamine + H2O + Xanthosine 5-phosphate → AMP + L-glutamate + GMP + 2 H+ + Diphosphate | cytoplasm | 6.3.5.2 | 1235834.3.3424_17.peg | -
NTD9: 5-Nucleotidase (GMP) | GMP + H2O → Guanosine + phosphate | cytoplasm | 3.1.3.5 | ushA | -
GNNUC: Guanosine ribohydrolase | Guanosine + H2O → Guanine + D-ribose | cytoplasm | 3.2.2.1 | rihC | -
GSNK: guanosine kinase | ATP + Guanosine → ADP + GMP + H+ | cytoplasm | 2.7.1.73 | C813_RS40380 | -
NTD10: 5-Nucleotidase (XMP) | H2O + Xanthosine 5-phosphate → phosphate + xanthosine | cytoplasm | 3.1.3.5 | ushA | -
XTSNH: Xanthosine hydrolase | H2O + xanthosine → D-ribose + Xanthine | cytoplasm | 3.2.2.8 | rihC | -

Genes: C813_RS43495, 1235834.3.4470_17.peg, adk, cyaA, C813_RS26080, C813_RS34785, nudF, 1235834.3.2117.peg, 1235834.3.3614.peg, C813_RS31650, apaH, cysQ, pyrG, C813_RS36305, udk, cmk, add, dcd, phnN, gmk, tmk, tdk, deoD, C813_RS36310, 1235834.3.2354.peg, 1235834.3.3424_17.peg, rihC, C813_RS40380, gppA, 1235834.3.1790_19.peg, 1235834.3.3423_19.peg, ndk, 1235834.3.3437_16.peg, ushA, spoT, relA, nrdB, nrdE, nrdI, nrdF, nrdA, nrdD, 1235834.3.2115_10.peg, 1235834.3.2116_9.peg, 1235834.3.2093_20.peg, 1235834.3.2414_15.peg